Exchange and demand reactions in Paracoccus alcaliphilus DSM 8512
Subsystem of EMBL GEMs Paracoccus alcaliphilus DSM 8512, a genome-scale metabolic model of Paracoccus alcaliphilus DSM 8512. It holds 172 reactions.

Boundary reactions, extracellular space, both ways: D-Glucose; H2O; 2',3'-Cyclic AMP; 2',3'-Cyclic CMP; 2',3'-Cyclic GMP; 2',3'-Cyclic UMP; 2-Dehydro-D-gluconate; H+; 2-Phosphoglycolate; L-Leucine; 3'-AMP; 3'-cmp; 3'-GMP; 3-Methylbutanoic acid; 3'-UMP; 4-Hydroxybenzaldehyde; 4-Hydroxybenzoate; L-Alanine; Chloride; Dextrin; 4-Aminobutanoate; Acetoacetate; Acetaldehyde; Acetate; Choline; Phosphate; Adenosine; Ammonium; Adenine; L-Malate; L-Asparagine; D-Alanine; L-Glutamine; Glycine; L-Serine; L-Threonine; L-Arginine; Allantoin; Cys-Gly; Maltose; D Arabinose; Fe3+; L-Lysine; Ornithine; L-Aspartate; Arsenite; Arsenate; Potassium; L-Proline; Methanol; R R 2 3 Butanediol; Butanesulfonate; Butyrate (n-C4:0); Benzaldehyde; Benzoate; Calcium; Choline sulfate; Citrate; Magnesium; Mn2+; Co2+; Zinc; Succinate; Formate; CO2; Coenzyme A; Cu2+; O2; L-Glutamate; Cytidine; Diacetyl; Decanoate (n-C10:0); Dihydroxyacetone; D-Lactate; Deoxyribose; 1-deoxy-D-xylulose; D-Galacturonate; Ethanolamine; Ethanesulfonate; Ethanol; H2; Fe2+; Enterochelin; D-Fructose; Fumarate; Sn-Glycero-3-phosphocholine; Beta D-Galactose; D-Galactonate; D Galactarate; D-Galactarate; Reduced glutathione; D-Gluconate; D-Glucuronate; Glycerol 3-phosphate; Glycine betaine; Glycerol 2-phosphate; Glycolate; Glycerol; Guanosine; Guanine; Hydrogen sulfide; Hexanesulfonate; L-Histidine; 4-Hydroxyphenylacetate; Hypoxanthine; Taurine; Isobutyrate; L-Isoleucine; Indole; Isethionic acid; KDO(2)-lipid IV(A); Lactose; L-Lactate; D-Malate; Maltoheptaose; D-Mannose 1-phosphate; Two linked disacharide pentapeptide murein units (uncrosslinked, middle of chain); Two disacharide linked murein units, pentapeptide crosslinked tetrapeptide (A2pm->D-ala) (middle of chain); Three disacharide linked murein units (pentapeptide crosslinked tetrapeptide (A2pm->D-ala) tetrapeptide corsslinked tetrapeptide (A2pm->D-ala)) (middle of chain); Two disacharide linked murein units, tetrapeptide corsslinked tetrapeptide (A2pm->D-ala) (middle of chain); Three disacharide linked murein units (tetrapeptide crosslinked tetrapeptide (A2pm->D-ala) & tetrapeptide corsslinked tetrapeptide (A2pm->D-ala)) (middle of chain); Two linked disacharide pentapeptide and tetrapeptide murein units (uncrosslinked, middle of chain); Two linked disacharide tetrapeptide murein units (uncrosslinked, middle of chain); Two linked disacharide tetrapeptide and tripeptide murein units (uncrosslinked, middle of chain); Two linked disacharide pentapeptide and tripeptide murein units (uncrosslinked, middle of chain); L-Methionine; Molybdate; Methanesulfonate; NMN; Nitrite; N Ribosylnicotinamide C11H15N2O5; Nitrate; Nitric oxide; Uridine; Oxaloacetate; Undecaprenyl diphosphate galactose-rhamnose-mannose-abequose-acetyl; Octanoate (n-C8:0); Orotate; Phenylacetic acid; Phthiocerol dimycocerosate A (Mtb); (R)-Pantothenate; Propionate (n-C3:0); L-Prolinylglycine; Putrescine; Pyridoxine; Pyruvate; Sulfate; Urate; L-Valine; Ribitol.

Boundary reactions, extracellular space, both ways: Spermidine; Urea; D-Ribose; D-Sorbitol; Sulfite; Sulfur; Sucrose; Sulfoacetate; D-tartrate; Toluene; Trehalose; Thiosulfate; Uracil; Xanthine; D-Xylose.

Boundary reactions, cytosol, leaves the system: 2-Octaprenyl-6-hydroxyphenol; 4-Hydroxy-benzyl alcohol; 5'-deoxyribose; Bis-molybdopterin guanine dinucleotide; Heme O; Lipoate (protein bound); Siroheme.